Pathway: Tyrosine metabolism - Nocardioides baekrokdamisoli
KEGG pathway nbe00350
Organism: Nocardioides baekrokdamisoli (Prokaryotes > Bacteria > Actinomycetota > Nocardioides)
Derived from the reference map by orthology, which does not show that the pathway is active here.
Only part of this genome's gene assignments is listed here.
Class: Metabolism > Amino acid metabolism

Tyrosine degradation, tyrosine => homogentisate (module M00044, partly present)
Step 1: L-Tyrosine <=> 3-(4-Hydroxyphenyl)pyruvate. L-Tyrosine + 2-Oxoglutarate <=> 3-(4-Hydroxyphenyl)pyruvate + L-Glutamate (R00734, EC 2.6.1.9). Catalysed by histidinol-phosphate aminotransferase: hisC (Back2_26270).
Step 2: 3-(4-Hydroxyphenyl)pyruvate => Homogentisate. 3-(4-Hydroxyphenyl)pyruvate + Oxygen <=> Homogentisate + CO2 (R02521, EC 1.13.11.27). Catalysed by 4-hydroxyphenylpyruvate dioxygenase: Back2_28460.
Step 3: Homogentisate => 4-Maleylacetoacetate. Homogentisate + Oxygen <=> 4-Maleylacetoacetate (R02519, EC 1.13.11.5). Catalysed by homogentisate 1,2-dioxygenase: Back2_28470.
Step 4: 4-Maleylacetoacetate => 4-Fumarylacetoacetate. Reaction R03181.
Step 5: 4-Fumarylacetoacetate => Acetoacetate + Fumarate. Acetoacetate + Fumarate <=> 4-Fumarylacetoacetate + H2O (R01364, EC 3.7.1.2). Catalysed by fumarylacetoacetase: Back2_28490.

Further reactions
  Succinate semialdehyde => Succinate. Succinate semialdehyde + NAD+ + H2O <=> Succinate + NADH + H+ (R00713, EC 1.2.1.16). Catalysed by succinate-semialdehyde dehydrogenase / glutarate-semialdehyde dehydrogenase: gabD2 (Back2_09530), Back2_10530, Back2_10590, gabD (Back2_27670).
  Succinate semialdehyde => Succinate. Succinate semialdehyde + NADP+ + H2O <=> Succinate + NADPH + H+ (R00714, EC 1.2.1.16, 1.2.1.79). Catalysed by succinate-semialdehyde dehydrogenase / glutarate-semialdehyde dehydrogenase: gabD2, Back2_10530, Back2_10590, gabD.
